Phenylalanine metabolism - Nematostella vectensis (starlet sea anemone)
KEGG pathway nve00360
Organism: Nematostella vectensis (starlet sea anemone) (Eukaryotes > Animals > other Eumetazoa > Cnidarians)
Projected from a reference pathway through KEGG orthologs, so not all of it need apply to this organism.
Class: Metabolism > Amino acid metabolism

## Reactions
- Phenylpyruvate <=> L-Phenylalanine. L-Phenylalanine + 2-Oxoglutarate <=> Phenylpyruvate + L-Glutamate (R00694, EC 2.6.1.1, 2.6.1.5). Catalysed by tyrosine aminotransferase: 5512256; aspartate aminotransferase, cytoplasmic: 5505584; aspartate aminotransferase, mitochondrial: 5519557.
- Phenylpyruvate => 2-Hydroxyphenylacetate. Phenylpyruvate + Oxygen <=> 2-Hydroxyphenylacetate + CO2 (R01372, EC 1.13.11.27). Catalysed by 4-hydroxyphenylpyruvate dioxygenase: 5519563.
- Phenylpyruvate <=> 2-Hydroxy-3-phenylpropenoate (R01378, EC 5.3.2.1). Catalysed by phenylpyruvate tautomerase: 5509214.
- 2-Phenylacetamide => Phenylacetic acid. 2-Phenylacetamide + H2O <=> Phenylacetic acid + Ammonia (R02540, EC 3.5.1.4). Catalysed by amidase: 5509819, 5509820, 5515738.
- L-Phenylalanine => Phenethylamine. L-Phenylalanine <=> Phenethylamine + CO2 (R00699, EC 4.1.1.28). Catalysed by aromatic-L-amino-acid/L-tryptophan decarboxylase: 5515304, 5515329.
- Phenethylamine <=> Phenylacetaldehyde. Phenethylamine + Oxygen + H2O <=> Phenylacetaldehyde + Ammonia + Hydrogen peroxide (R02613, EC 1.4.3.4). Catalysed by monoamine oxidase: 5502501, 5512222.
- L-Phenylalanine => L-Tyrosine. Tetrahydrobiopterin + L-Phenylalanine + Oxygen <=> Dihydrobiopterin + L-Tyrosine + H2O (R01795, EC 1.14.16.1). Catalysed by phenylalanine-4-hydroxylase: 5502679.

## Other genes on the map
- 5516387: amine oxidase [flavin-containing]
- 5521714: probable flavin-containing monoamine oxidase
